Oxidative phosphorylation in Trichoderma asperellum CBS 433.97

Class: Energy metabolism. Proteins placed by automatic annotation (unreviewed entries).

Other members. Genes: M441DRAFT_58963 (A0A2T3Z5S6), M441DRAFT_164899 (A0A2T3ZBA5), M441DRAFT_158837 (A0A2T3ZK99), M441DRAFT_65529 (A0A2T3ZM75)
